One subsystem of Gut microbiome atlas model msp_0653, a genome-scale metabolic model of Muribaculaceae bacterium sp2 (metagenomic species pangenome msp_0653): 11 reactions.
The model file names no subsystems; reactions are grouped by the subsystem or pathway that their identifiers have in BiGG, VMH, KEGG or MetaCyc, so a group may be only a fragment of its pathway.

1. GTP 7,8-8,9-dihydrolase, EC 3.5.4.16
   H2O + GTP → Formamidopyrimidine nucleoside triphosphate  (cytosol)

2. Formamidopyrimidine nucleoside triphosphate 7,8-8,9-dihydrolase, EC 3.5.4.16
   H2O + Formamidopyrimidine nucleoside triphosphate ⇌ Formate + H+ + 2,5-Diaminopyrimidine nucleoside triphosphate  (cytosol)

3. GTP 7,8-8,9-dihydrolase, EC 3.5.4.16, 6.-.-.-
   2,5-Diaminopyrimidine nucleoside triphosphate ⇌ 2,5-Diamino-6-(5'-triphosphoryl-3',4'-trihydroxy-2'-oxopentyl)- amino-4-oxopyrimidine  (cytosol)

4. 2-Amino-4-hydroxy-6-(erythro-1,2,3-trihydroxypropyl), EC 3.5.4.16
   2,5-Diamino-6-(5'-triphosphoryl-3',4'-trihydroxy-2'-oxopentyl)- amino-4-oxopyrimidine → H2O + 7,8-Dihydroneopterin 3'-triphosphate  (cytosol)

5. 2-Amino-4-hydroxy-6-(erythro-1,2,3-trihydroxypropyl), EC 3.1.3.1
   3 H2O + 7,8-Dihydroneopterin 3'-triphosphate → 3 Phosphate + 3 H+ + Dihydroneopterin  (cytosol)

6. 2-Amino-4-hydroxy-6-(D-erythro-1,2,3-trihydroxypropyl)-7,8-, EC 4.1.2.25
   Dihydroneopterin ⇌ Glycolaldehyde + 6-hydroxymethyl dihydropterin  (cytosol)

7. 2-Amino-4-hydroxy-6-hydroxymethyl-7,8-dihydropteridine:4-, EC 2.5.1.15
   ABEE + 6-hydroxymethyl dihydropterin → H2O + Dihydropteroate  (cytosol)

8. 7,8-dihydropteroate:L-glutamate ligase (ADP-forming), EC 6.3.2.12, 6.3.2.17
   ATP + L-Glutamate + Dihydropteroate → ADP + Phosphate + H+ + Dihydrofolate  (cytosol)

9. ATP:2-amino-4-hydroxy-6-hydroxymethyl-7,8-dihydropteridine, EC 2.7.6.3
   ATP + 6-hydroxymethyl dihydropterin → AMP + 2-Amino-4-hydroxy-6-hydroxymethyl-7-8-dihydropteridinediphosphate  (cytosol)

10. 2-Amino-4-hydroxy-6-hydroxymethyl-7,8-dihydropteridine-, EC 2.5.1.15
   ABEE + 2-Amino-4-hydroxy-6-hydroxymethyl-7-8-dihydropteridinediphosphate → PPi + Dihydropteroate  (cytosol)

11. Tetrahydrofolate:L-glutamate gamma-ligase (ADP-forming), EC 6.3.2.17
   ATP + L-Glutamate + Tetrahydrofolate → ADP + Phosphate + H+ + THF-L-glutamate  (cytosol)

Subsystem: Folate biosynthesis